MapMan bin: RNA processing > organelle machinery > pre-mRNA splicing > mitochondrial RNA splicing > splicing factor (RUG3)
Species: Petunia axillaris
Database: MapMan bin assignment (PLAZA 5.0)
Identifier: 16.11.4.2.2
Parent bin: RNA processing > organelle machinery > pre-mRNA splicing > mitochondrial RNA splicing

Genes assigned to this bin (1):
- Peaxi162Scf01347g00140
